# Cell cycle organisation > DNA replication > maturation > ribonuclease H2 complex

Organism: Dioscorea dumetorum
Source: MapMan bin assignment (PLAZA 5.0)

Cell cycle organisation > DNA replication > maturation > ribonuclease H2 complex > subunit A (2):
DDU165G0014, DDU556G0131

Cell cycle organisation > DNA replication > maturation > ribonuclease H2 complex > subunit C (1):
DDU479G0033

Identifier: 13.2.4.1
Parent bin: Cell cycle organisation > DNA replication > maturation
Child terms with annotated genes: Cell cycle organisation > DNA replication > maturation > ribonuclease H2 complex > subunit A (2); Cell cycle organisation > DNA replication > maturation > ribonuclease H2 complex > subunit C (1)
